S-adenosyl-L-methionine cycle

Organism: Oryza longistaminata
Source: Plant Reactome R-OLO-1119501; GO: L-methionine cycle (GO:0033353)

Inferred computationally, by protein orthology, from the curated rice pathway; names of forms and residue numbers follow that pathway's proteins.

Parent pathway: Amino acid metabolism

Steps in order:

Step 1: Adenosylhomocysteinase
Reaction: AdoHcy + H2O -> LHCYS + Ade-Rib
Compartment: cytosol
Catalyst: KN539131.1_FG004, adenosylhomocysteinase activity (EC 3.13.2.1)
Where:
  AdoHcy = S-adenosyl-L-homocysteine zwitterion
  LHCYS = L-homocysteine
  Ade-Rib = adenosine
Next: step 2

Step 2: 5-methyltetrahydropteroyltriglutamate--homocysteine S-methyltransferase
Reaction: LHCYS + 5-methyltetrahydropteroyltri-L-glutamate -> L-Met + tetrahydropteroyltri-L-glutamate
Compartment: cytosol
Catalyst: KN538757.1_FG012, 5-methyltetrahydropteroyltriglutamate-homocysteine S-methyltransferase activity (EC 2.1.1.14)
Where:
  5-methyltetrahydropteroyltri-L-glutamate = 5-methyltetrahydropteroyltri-L-glutamic acid
  L-Met = L-methionine zwitterion
  tetrahydropteroyltri-L-glutamate = tetrahydropteroyltri-L-glutamic acid
Follows, from another pathway: cystathionine beta-lyase (in Methionine biosynthesis II)
Next: step 3

Step 3: Methionine adenosyltransferase
Reaction: L-Met + ATP + H2O -> AdoMet + Pi + PPi
Compartment: cytosol
Catalyst: S-adenosylmethionine synthetases, methionine adenosyltransferase activity (EC 2.5.1.6)
Where:
  AdoMet = S-adenosyl-L-methionine zwitterion
  S-adenosylmethionine synthetases = any of KN540278.1_FG006, Homologues of S-adenosylmethionine synthetase (LOC_OS01G18860.1), KN540654.1_FG001
  Homologues of S-adenosylmethionine synthetase (LOC_OS01G18860.1) = any of AMDW01037516.1_FG001, KN538961.1_FG006
Leads on, in another pathway, to: 1-aminocyclopropane-1-carboxylate synthase (in Methionine salvage pathway)

Members (6): AMDW01037516.1_FG001, KN538757.1_FG012, KN538961.1_FG006, KN539131.1_FG004, KN540278.1_FG006, KN540654.1_FG001